Gut microbiome atlas model msp_1784: Phenylalanine metabolism
Organism: Prevotella jejuni (metagenomic species pangenome msp_1784)
3 reactions.
The model file names no subsystems; reactions are grouped by the subsystem or pathway that their identifiers have in BiGG, VMH, KEGG or MetaCyc, so a group may be only a fragment of its pathway.

- 2-Oxoglutarate + L-Phenylalanine ⇌ L-Glutamate + Phenylpyruvate in the cytosol. L-Phenylalanine:2-oxoglutarate aminotransferase (EC 2.6.1.1, 2.6.1.1, 2.6.1.9, 2.6.1.5, 2.6.1.57, 2.6.1.58, 2.6.1.9), no gene assigned.
- S-Adenosyl-L-methionine + Caffeoyl-CoA → S-Adenosyl-homocysteine + H+ + Feruloyl-CoA in the cytosol. S-Adenosyl-L-methionine:caffeoyl-CoA 3-O-methyltransferase (EC 2.1.1.104), no gene assigned.
- ATP + CoA + PACT → PPi + AMP + Phenylacetyl-CoA in the cytosol. Phenylacetate:CoA ligase (EC 6.2.1.30), no gene assigned.